Membrane bioenergetics in Brevibacillus choshinensis DSM 8552
Subsystem of EMBL GEMs Brevibacillus choshinensis DSM 8552, a genome-scale metabolic model of Brevibacillus choshinensis DSM 8552. It holds 3 reactions and 6 genes.
The model file names no subsystems; reactions are grouped by the subsystem or pathway that their identifiers have in BiGG, VMH, KEGG or MetaCyc, so a group may be only a fragment of its pathway.

1. FMN reductase  NADPH dependent
   FMN + H+ + NADPH -> NADP+ + Flavin mononucleotide reduced  (cytosol)
   Genes: WP_055746780.1

2. Menaquinol oxidase  71 protons
   2 H+ [cytosol] + 0.5 O2 [cytosol] + Menaquinol 7 [cytosol] -> H2O [cytosol] + 2 H+ [extracellular space] + Menaquinone 7 [cytosol]
   Genes: WP_055748092.1 and WP_055748195.1

3. NADH dehydrogenase  Menaquinone 7  no proton
   H+ + NADH + Menaquinone 7 -> NAD+ + Menaquinol 7  (cytosol)
   Genes: WP_055743117.1 or WP_055745160.1 or WP_055745173.1